Peptidyl-diphthamide biosynthesis in Trichophyton benhamiae CBS 112371

Class: Protein modification. Proteins placed by automatic annotation (unreviewed entries).

Member: 2-(3-amino-3-carboxypropyl)histidine synthase (EC 2.5.1.108). Genes: ARB_04875 (D4AKN2)
  L-histidyl-[translation elongation factor 2] + S-adenosyl-L-methionine = 2-[(3S)-amino-3-carboxypropyl]-L-histidyl-[translation elongation factor 2] + S-methyl-5'-thioadenosine + H(+) [RHEA:36783]
Member: diphthine methyl ester synthase (EC 2.1.1.314). Genes: ARB_00078 (D4AV69)
  2-[(3S)-amino-3-carboxypropyl]-L-histidyl-[translation elongation factor 2] + 4 S-adenosyl-L-methionine = diphthine methyl ester-[translation elongation factor 2] + 4 S-adenosyl-L-homocysteine + 3 H(+) [RHEA:42652]
Other members. Genes: ARB_00368 (D4AW04), ARB_01393 (D4AYX4)
